Organism: Daucus carota subsp. Sativus
Source: CarrotCyc enzyme list, placed on PMN pathways by enzyme name (computationally predicted pathway/genome database)

Reaction steps:
1. 4-aminobutanoate + pyruvate => succinate semialdehyde + L-alanine (EC 2.6.1.96)
   no enzyme is linked to this step in the database
2. succinate semialdehyde + H2O + NAD+ => succinate + NADH + 2 H+ (EC 1.2.1.24)
   enzyme: succinate semialdehyde dehydrogenase (NAD+), encoded by DCAR_017462, DCAR_032012, DCAR_004554, DCAR_000504, DCAR_028611

Genes (5): DCAR_017462, DCAR_032012, DCAR_004554, DCAR_000504, DCAR_028611

This is the pathway 4-aminobutanoate degradation IV

Identifier: PWY-6473
Synonyms: GABA metabolism during fruit ripening; 4-aminobutyrate degradation IV; 4-aminobutanoic acid degradation IV
Pathway class: 4-Aminobutanoate Degradation
Evidence in the reference record: computational

Summary (from the reference record of this pathway):
General background: 4-aminobutyrate (syn. γ-aminobutyrate - GABA), a non-protein amino acid represents an important component of the free amino acid pool in plants [PMID 10529826]. It has been demonstrated that GABA is involved in many physiological incidents in plants such as stress protection, contribution to C:N balance, regulation of cytosolic pH, defense against pathogens, and a role of osmoregulation in the cell (for comprehensive review see [PMID 15003233]. In addition a new role has been attributed to GABA, the role of a signaling compound involved in plant glutamate regulation [PMID 14624837] [PMID 15003233]. About the pathway: The degradation of γ:-aminobutyrate (also referred to as GABA shunt) comprises basically three enzymatic steps, a decarboyxlation step from glutamate (compare L-glutamate degradation IV), a transamination step that converts GABA into succinic semialdehyde followed by a dehydrogenase that forms succinate. Succinate than may enter the TCA cycle II (plants and fungi) which is a central component of carbohydrate metabolism. The following enzyme, succinic semialdehyde dehydrogenase (SSADH) can catalyze the turnover of the semialdehyde to succinate either using NAD or NADP as cofactors. So far only the NAD-dependent succinic semialdehyde dehydrogenase has been identified and characterized in <Arabidopsis thaliana [PMID 12740438] [PMID 10517851]. Arabiodpsis mutants deficient in SSADH are characterized by the accumulation of reactive oxygen intermediates (ROI) that causes necrotic lesions and dwarfism. Moreover these plants accumulate γ-hydroxybutyrate a side product which may be the reason for observed aberrant phenotypes indicating a possible relationship between GABA shunt and the occurrence of ROI [PMID 15642352]. About This Pathway 4-aminobutanoate is a neurotransmitter inhibitor and is known to lower the blood pressure in humans [PMID 12627188]. The foods containing 4-aminobutanoate or GABA receives a lot of attention due to their known human health benefits. Wheat germ, wine and chocolate are some of the food products containing 4-aminobutanoate. Several plants synthesize GABA under stress conditions such as anaerobic conditions, low pH, low or high temperatures, darkness, and mechanical manipulation. GABA in plants provides protection against oxidative stress, and is also involved in pollen growth and development. Solanum lycopersicum plants have relatively higher levels of GABA [PMID 17955994], the molecular mechanism underlying GABA accumulation and catabolism is only now being revealed with several enzymes in this pathways being cloned and characterized [PMID 18713763]. It is currently assumed that the main GABA transaminase in plants utilizes pyruvate rather than 2-ketoglutarate. In Arabidopsis thaliana, only the AT3G22200-LER gene, which encodes a pyruvate-dependent transminase (GABA-TP), have been isolated. In an in vitro study, recombinant Arabidopsis GABA-TP used pyruvate and glyoxylate but not 2;-ketoglutarate as an amine acceptor. The GABA contents in flowers of an Arabidopsis GABA-TP-disrupted mutant were 100-fold higher than those measured in wild-type plants [PMID 12859897]. Transaminase activity has also been studied in soybean seeds, rice roots, tobacco leaves, radish mature leaves, tomato leaves and potato tubers, and in all of these cases, pyruvate-dependent activities were 1.2-19 times higher than 2-ketoglutarate-dependent activities [PMID 16658005, 16663565]. The dehydrogenases studied from plants so far appear to prefer NAD [PMID 18713763].
